Protein glycosylation in Pseudarthrobacter psychrotolerans

Class: Protein modification. Proteins placed by automatic annotation (unreviewed entries).

Other members. Genes: GU243_22665 (A0A6P1NWU5)
